Pathway: Folate transport and metabolism - Temnothorax americanus
KEGG pathway tame04981
Organism: Temnothorax americanus (Eukaryotes > Animals > Insects > Hymenoptera)
Projected from a reference pathway through KEGG orthologs, so not all of it need apply to this organism.
Only part of this genome's gene assignments is listed here.
Class: Organismal Systems > Digestive system

Genes
Dhfr (143905816): dihydrofolate reductase [K00287; EC 1.5.1.3]
143895633: homocysteine S-methyltransferase [K00547; EC 2.1.1.10]
Shmt (143898117): glycine hydroxymethyltransferase [K00600; EC 2.1.2.1]
Fpgs1 (143895564): folylpolyglutamate synthase [K01930; EC 6.3.2.17]
Mthfs (143907562): 5-formyltetrahydrofolate cyclo-ligase [K01934; EC 6.3.3.2]
Mrp (143895295): ATP-binding cassette, subfamily C (CFTR/MRP), member 1 [K05665; EC 7.6.2.3]
143899161: ATP-binding cassette, subfamily C (CFTR/MRP), member 5 [K05668]
143897870: ATP-binding cassette subfamily C member 4 [K05673]
143897871: LOW QUALITY PROTEIN: ATP-binding cassette subfamily C member 4-like [K05673]
143897926: putative multidrug resistance-associated protein lethal(2)03659 isoform X1 [K05673]
E23 (143900582): ATP-binding cassette, subfamily G (WHITE), member 2 [K05681]
143899551: MFS transporter, PCFT/HCP family, solute carrier family 46 (folate transporter), member 1 [K14613]
